MapMan bin: Solute transport > channels > chloride anion channel (VCCN)
Species: Gossypium hirsutum
Database: MapMan bin assignment (PLAZA 5.0)
Identifier: 24.3.8
Parent bin: Solute transport > channels

Genes assigned to this bin (2):
- Gohir.A11G088200
- Gohir.D11G092500
